# Hippo signaling pathway - multiple species - Megalobrama amblycephala (Wuchang bream)
KEGG pathway mamb04392
Organism: Megalobrama amblycephala (Wuchang bream) (Eukaryotes > Animals > Fishes > Cypriniformes)
The steps and any description are KEGG's general ones. This genome's genes are matched to them by orthology.
Class: Environmental Information Processing > Signal transduction

## Interactions and regulation (reference wiring, genes placed by orthology)
Key: -> activation, -| inhibition, => induced expression, =| repressed expression, --- binding, -+- dissociation, ..> indirect effect, -/- lost interaction, ... state change.
dchs1a/dchs2/125260651 [DCHS1_2] -> the complex of wwc1 + nf2b/nf2a + frmd6/125255643 [FRMD1]/zgc:172136 (indirect effect)
rassf1 -> stk3
stk3 -> lats2/lats1; mob1bb/mob1ba/mob1a (phosphorylation)
lats2/lats1 -| yap1/wwtr1 (phosphorylation)
rassf6 -| stk3
125261514 [FAT4] -> the complex of wwc1 + nf2b/nf2a + frmd6/125255643 [FRMD1]/zgc:172136 (indirect effect)
csnk1e -> the complex of wwc1 + nf2b/nf2a + frmd6/125255643 [FRMD1]/zgc:172136 (indirect effect)
wwc1 -> the complex of sav1 + stk3 (indirect effect)
rassf2b/rassf4a/rassf2a -| stk3
lats2/lats1 -| yap1 (phosphorylation)
limd1a/ajuba/125254134 [AJUBA] -| sav1; lats2/lats1
yap1/wwtr1 --- tead1a group (tead1a, tead3a, tead1b, tead3b, 125246696 [TEAD])
dchs1a/dchs2/125260651 [DCHS1_2] -> the complex of wwc1 + nf2b/nf2a (indirect effect)
125261514 [FAT4] -> the complex of wwc1 + nf2b/nf2a (indirect effect)
csnk1e -> the complex of wwc1 + nf2b/nf2a (indirect effect)
wwc1 -> the complex of sav1 + stk3 (indirect effect)
yap1 --- tead1a group
lats2/lats1 -| yap1
pak1 -> tead1a group (indirect effect)

## Genes
pak1 (125254068): serine/threonine-protein kinase PAK 1 isoform X1 [K04409; EC 2.7.11.1]
stk3 (125274865): serine/threonine-protein kinase 3 [K04412]
mob1bb (125253046): MOB kinase activator 1 [K06685]
mob1ba (125267064): MOB kinase activator 1 [K06685]
mob1a (125267631): MOB kinase activator 1 [K06685]
lats2 (125270528): serine/threonine-protein kinase LATS2 [K08791; EC 2.7.11.1]
lats1 (125277746): serine/threonine-protein kinase LATS1 [K08791; EC 2.7.11.1]
csnk1e (125255056): casein kinase I [K08960; EC 2.7.11.1]
125246696: transcriptional enhancer factor TEF-3-like isoform X1 [K09448]
tead1a (125247405): transcriptional enhancer factor TEF-1a [K09448]
tead3a (125259880): transcriptional enhancer factor TEF-5 isoform X1 [K09448]
tead1b (125265782): transcriptional enhancer factor TEF-1 isoform X1 [K09448]
tead3b (125273328): TEA domain family member 3 b isoform X1 [K09448]
rassf1 (125263637): Ras association domain-containing protein 1 [K09850]
rassf2b (125259322): Ras association domain-containing protein 2/4 [K09851]
rassf4a (125277028): Ras association domain-containing protein 2/4 [K09851]
rassf2a (125279654): Ras association domain-containing protein 2/4 [K09851]
rassf6 (125258442): Ras association domain-containing protein 6 [K09854]
dchs1a (125248163): protocadherin-16/23 [K16507]
125260651: protocadherin-16/23 [K16507]
dchs2 (125272418): protocadherin-16/23 [K16507]
125261514: protocadherin Fat 4 [K16669]
limd1a (125242849): LIM domain-containing protein 1 isoform X1 [K16682]
125254134: Wilms tumor protein 1-interacting protein homolog [K16682]
ajuba (125264494): LIM domain-containing protein ajuba isoform X1 [K16682]
nf2b (125252233): NF2, moesin-ezrin-radixin like (MERLIN) tumor suppressor b [K16684]
nf2a (125267310): NF2, moesin-ezrin-radixin like (MERLIN) tumor suppressor a [K16684]
wwc1 (125252506): protein KIBRA [K16685]
sav1 (125277311): scaffold protein salvador [K16686]
yap1 (125254677): transcriptional coactivator YAP1 [K16687]
wwtr1 (125254333): WW domain-containing transcription regulator protein 1 [K16820]
125255643: FERM domain-containing protein 1 [K16821]
zgc:172136 (125277338): FERM domain-containing protein 1 [K16821]
frmd6 (125277317): FERM domain-containing protein 6 [K16822]
